Betaine biosynthesis via choline pathway in Ectopseudomonas guguanensis

Class: Amine and polyamine biosynthesis. Proteins placed by automatic annotation (unreviewed entries).

Sub-pathway: betaine from betaine aldehyde
Step 1 of 1: betaine-aldehyde dehydrogenase (EC 1.2.1.8); choline dehydrogenase (EC 1.1.99.1). Genes: betA (SAMN05216213_105151, A0A1H0V1K9)
  betaine aldehyde + NAD(+) + H2O = glycine betaine + NADH + 2 H(+) [RHEA:15305]
  choline + A = betaine aldehyde + AH2 [RHEA:17433]
Step 1 of 1: betaine-aldehyde dehydrogenase (EC 1.2.1.8). Genes: betB (SAMN05216213_105152, A0A1H0V129)
  betaine aldehyde + NAD(+) + H2O = glycine betaine + NADH + 2 H(+) [RHEA:15305]
  betaine aldehyde + NADP(+) + H2O = glycine betaine + NADPH + 2 H(+) [RHEA:30067]

Not placed at a step:
Other members. Genes: betI (SAMN05216213_105153, A0A1H0V1S3)
